MapMan bin: Coenzyme metabolism > tetrapyrrol biosynthesis > 5-aminolevulinic acid formation
Species: Cyanidioschyzon merolae
Database: MapMan bin assignment (Mercator4 X4, Ensembl Plants 39)
Identifier: 7.12.1
Parent bin: Coenzyme metabolism > tetrapyrrol biosynthesis
Child terms with annotated genes: Coenzyme metabolism > tetrapyrrol biosynthesis > 5-aminolevulinic acid formation > glutamyl-tRNA synthetase (1); Coenzyme metabolism > tetrapyrrol biosynthesis > 5-aminolevulinic acid formation > glutamyl-tRNA reductase (1); Coenzyme metabolism > tetrapyrrol biosynthesis > 5-aminolevulinic acid formation > glutamate-1-semialdehyde-2,1-aminomutase (1)

Coenzyme metabolism > tetrapyrrol biosynthesis > 5-aminolevulinic acid formation > glutamyl-tRNA synthetase (1):
CYME_CMS192C

Coenzyme metabolism > tetrapyrrol biosynthesis > 5-aminolevulinic acid formation > glutamyl-tRNA reductase (1):
- CYME_CMJ054C (glutamyl-tRNA reductase)

Coenzyme metabolism > tetrapyrrol biosynthesis > 5-aminolevulinic acid formation > glutamate-1-semialdehyde-2,1-aminomutase (1):
CYME_CMP285C
